# Teichoic acid biosynthesis - Liberibacter crescens
KEGG pathway lcc00552
Organism: Liberibacter crescens (Prokaryotes > Bacteria > Alphaproteobacteria > Liberibacter)
Projected from a reference pathway through KEGG orthologs, so not all of it need apply to this organism.
Class: Metabolism > Glycan biosynthesis and metabolism

Teichoic acids (TAs) are a class of cell surface glycopolymers found in the cell wall of Gram-positive bacteria. They are anionic polymers consisting of glycerol phosphate (GroP) or ribitol phosphate (RboP) repeat units linked by phosphodiester bonds. There are two types of teichoic acids: wall teichoic acid (WTA), which is attached to peptidoglycan by a disaccharide linkage unit, and lipoteichoic acid (LTA), which is attached to the plasma membrane by the Glc-DAG anchor. The repat units of both WTA and LTA may further be modified by glycosyl residues and/or D-alanine esters, generating structural variations.

Reactions
* di-trans,poly-cis-Undecaprenyl diphosphate => di-trans,poly-cis-Undecaprenyl phosphate. di-trans,poly-cis-Undecaprenyl diphosphate + H2O <=> di-trans,poly-cis-Undecaprenyl phosphate + Orthophosphate (R05627, EC 3.6.1.27). Catalysed by undecaprenyl-diphosphatase: B488_11450.
